(R)-pantothenate biosynthesis in Diutina rugosa

Class: Cofactor biosynthesis. Proteins placed by automatic annotation (unreviewed entries).

Sub-pathway: (R)-pantoate from 3-methyl-2-oxobutanoate
Step 1 of 2: 3-methyl-2-oxobutanoate hydroxymethyltransferase (EC 2.1.2.11). Genes: DIURU_002442 (A0A642UV73)
  (6R)-5,10-methylene-5,6,7,8-tetrahydrofolate + 3-methyl-2-oxobutanoate + H2O = 2-dehydropantoate + (6S)-5,6,7,8-tetrahydrofolate [RHEA:11824]

Sub-pathway: (R)-pantothenate from (R)-pantoate and beta-alanine
Step 1 of 1: pantoate--beta-alanine ligase (AMP-forming) (EC 6.3.2.1). Genes: DIURU_003859 (A0A642UJF8)
  (R)-pantoate + beta-alanine + ATP = (R)-pantothenate + AMP + diphosphate + H(+) [RHEA:10912]
